Menaquinone biosynthesis in Nocardia brasiliensis ATCC 700358

Class: Quinol/quinone metabolism. Proteins placed by automatic annotation (unreviewed entries).

Sub-pathway: menaquinol from 1,4-dihydroxy-2-naphthoate
Step 1 of 2: 1,4-dihydroxy-2-naphthoate polyprenyltransferase (EC 2.5.1.74). Genes: menA (O3I_038690, K0F8J5)
  an all-trans-polyprenyl diphosphate + 1,4-dihydroxy-2-naphthoate + H(+) = a 2-demethylmenaquinol + CO2 + diphosphate [RHEA:26478]
Step 2 of 2: demethylmenaquinone methyltransferase (EC 2.1.1.163). Genes: menG (O3I_038595, K0FDC9)
  a 2-demethylmenaquinol + S-adenosyl-L-methionine = a menaquinol + S-adenosyl-L-homocysteine + H(+) [RHEA:42640]

Not placed at a step:
Member: o-succinylbenzoate synthase (EC 4.2.1.113). Genes: menC (O3I_041225, K0F9W2)
  (1R,6R)-6-hydroxy-2-succinyl-cyclohexa-2,4-diene-1-carboxylate = 2-succinylbenzoate + H2O [RHEA:10196]
Member: 2-succinyl-5-enolpyruvyl-6-hydroxy-3-cyclohexene-1-carboxylic-acid synthase (EC 2.2.1.9). Genes: menD (O3I_038635, K0F7H4)
  isochorismate + 2-oxoglutarate + H(+) = 5-enolpyruvoyl-6-hydroxy-2-succinyl-cyclohex-3-ene-1-carboxylate + CO2 [RHEA:25593]
Member: 1,4-dihydroxy-2-naphthoyl-CoA synthase (EC 4.1.3.36). Genes: menB (O3I_038655, K0F0C1)
  2-succinylbenzoyl-CoA + H(+) = 1,4-dihydroxy-2-naphthoyl-CoA + H2O [RHEA:26562]
